Organism: Anopheles culicifacies. Proteins placed by automatic annotation (unreviewed entries).

Sub-pathway: (S)-allantoin from urate
Step 1 of 3: factor independent urate hydroxylase (EC 1.7.3.3). Genes: ACUA015509 (A0A182MDB4)
  urate + O2 + H2O = 5-hydroxyisourate + H2O2 [RHEA:21368]

Pathway: urate degradation (purine metabolism) in Anopheles culicifacies.
